One subsystem of EMBL GEMs Nitrosococcus oceani ATCC 19707, a genome-scale metabolic model of Nitrosococcus oceani ATCC 19707: 3 reactions and 2 genes.
The model file names no subsystems; reactions are grouped by the subsystem or pathway that their identifiers have in BiGG, VMH, KEGG or MetaCyc, so a group may be only a fragment of its pathway.

reaction | equation | compartment | EC | gene rule | PMID
Gamma-hydroxybutyrate dehydrogenase (NADPH) | H+ + NADPH + Succinic semialdehyde ⇌ Gamma-hydroxybutyrate + NADP+ | cytosol | 1.1.1.-, 1.1.1. | WP_002810340.1 | -
Isobutyryl-CoA mutase | Butanoyl-CoA ⇌ Isobutyryl-CoA | cytosol | 5.4.99.13 | - | -
3-oxoacid CoA-transferase (Succinyl-CoA: acetoacetate) | Acetoacetate + Succinyl-CoA → Acetoacetyl-CoA + Succinate | cytosol | 2.8.3.5 | WP_011330744.1 | -

Subsystem: Central Metabolism